MapMan bin: Protein homeostasis > ubiquitin-proteasome system > membrane-associated protein degradation > ER-associated protein degradation (ERAD) > delivery to proteasome
Species: Saccharum spontaneum
Database: MapMan bin assignment (PLAZA 5.0)
Identifier: 19.2.4.2.4
Parent bin: Protein homeostasis > ubiquitin-proteasome system > membrane-associated protein degradation > ER-associated protein degradation (ERAD)
Child terms with annotated genes: Protein homeostasis > ubiquitin-proteasome system > membrane-associated protein degradation > ER-associated protein degradation (ERAD) > delivery to proteasome > ubiquitin shuttling factor (RAD23) (9); Protein homeostasis > ubiquitin-proteasome system > membrane-associated protein degradation > ER-associated protein degradation (ERAD) > delivery to proteasome > ubiquitin shuttling factor (DDI1) (5); Protein homeostasis > ubiquitin-proteasome system > membrane-associated protein degradation > ER-associated protein degradation (ERAD) > delivery to proteasome > ubiquitin shuttling factor (DSK2) (7)

Protein homeostasis > ubiquitin-proteasome system > membrane-associated protein degradation > ER-associated protein degradation (ERAD) > delivery to proteasome > ubiquitin shuttling factor (RAD23) (9):
- Sspon.02G0014930-1A
- Sspon.02G0014930-2B
- Sspon.02G0014930-3D
- Sspon.04G0016970-1A
- Sspon.04G0016970-2D
- Sspon.05G0033430-1C
- Sspon.08G0010390-1A
- Sspon.08G0010390-2C
- Sspon.08G0010390-3D

Protein homeostasis > ubiquitin-proteasome system > membrane-associated protein degradation > ER-associated protein degradation (ERAD) > delivery to proteasome > ubiquitin shuttling factor (DDI1) (5):
- Sspon.04G0027940-1B
- Sspon.04G0015680-1A
- Sspon.04G0015650-1A
- Sspon.04G0015650-2C
- Sspon.04G0015650-3D

Protein homeostasis > ubiquitin-proteasome system > membrane-associated protein degradation > ER-associated protein degradation (ERAD) > delivery to proteasome > ubiquitin shuttling factor (DSK2) (7):
Sspon.01G0013740-1A, Sspon.01G0013740-2B, Sspon.01G0013740-3C, Sspon.01G0034570-1B, Sspon.01G0034570-1P, Sspon.01G0034570-2C, Sspon.01G0034570-3D
